KBase model GCF_001011155.1: genome-scale metabolic model of Hoeflea sp. IMCC20628

The model has 1226 reactions, 1134 metabolites and 1098 genes. Metabolites by compartment: cytosol 1064, extracellular space 70.
The model file names no subsystems; reactions are grouped by the subsystem or pathway that their identifiers have in BiGG, VMH, KEGG or MetaCyc, so a group may be only a fragment of its pathway.

Subsystems (reactions, genes):
- Reactions with no subsystem: 205, 253
- Glycerophospholipid metabolism: 98, 17
- Exchange and demand reactions: 73, 0
- Purine metabolism: 63, 52
- Pyrimidine metabolism: 47, 36
- Transport: 47, 78
- Porphyrin and chlorophyll metabolism: 35, 25
- Arginine and proline metabolism: 30, 42
- Fatty acid biosynthesis: 30, 44
- Glycine, serine and threonine metabolism: 27, 38
- Glycolysis / Gluconeogenesis: 22, 45
- Transport, Inner Membrane: 20, 133
- Phenylalanine, tyrosine and tryptophan biosynthesis: 20, 22
- Pentose phosphate pathway: 19, 23
- Cysteine and methionine metabolism: 18, 19
- Lipopolysaccharide biosynthesis: 18, 9
- Fatty acid elongation: 17, 22
- Valine, leucine and isoleucine degradation: 16, 34
- Histidine metabolism: 16, 26
- Glyoxylate and dicarboxylate metabolism: 16, 25
- Alanine, aspartate and glutamate metabolism: 15, 28
- Ubiquinone and other terpenoid-quinone biosynthesis: 15, 13
- Folate biosynthesis: 13, 14
- Oxidative Phosphorylation: 13, 28
- Terpenoid backbone biosynthesis: 13, 7
- Nicotinate and nicotinamide metabolism: 13, 12
- Vitamin B6 metabolism: 11, 7
- Citrate cycle (TCA cycle): 11, 10
- Pantothenate and CoA biosynthesis: 11, 13
- Amino sugar and nucleotide sugar metabolism: 10, 14
- Lipopolysaccharide Biosynthesis / Recycling: 10, 0
- Pentose and glucuronate interconversions: 9, 10
- Riboflavin metabolism: 9, 6
- Lysine biosynthesis: 9, 7
- Galactose metabolism: 9, 9
- Propanoate metabolism: 8, 8
- One carbon pool by folate: 8, 8
- Valine, leucine and isoleucine biosynthesis: 8, 11
- Pyruvate metabolism: 8, 10
- Peptidoglycan biosynthesis: 7, 5
- Fructose and mannose metabolism: 7, 9
- Streptomycin biosynthesis: 7, 11
- Benzoate degradation: 6, 7
- Phenylalanine metabolism: 6, 10
- Inositol phosphate metabolism: 6, 7
- Cofactor and Prosthetic Group Biosynthesis: 6, 8
- Glutathione metabolism: 5, 10
- beta-Alanine metabolism: 5, 26
- Tryptophan metabolism: 5, 4
- Inorganic Ion Transport and Metabolism: 5, 13
- Fatty Acid Degradation: 5, 23
- Thiamine metabolism: 5, 2
- Starch and sucrose metabolism: 4, 4
- Lysine degradation: 4, 8
- Alternate Carbon Metabolism: 4, 5
- Glycerolipid metabolism: 4, 20
- Carotenoid biosynthesis: 3, 1
- Tyrosine metabolism: 3, 2
- Sulfur metabolism: 3, 3
- D-Alanine metabolism: 3, 2
- Butanoate metabolism: 3, 15
- D-Glutamine and D-glutamate metabolism: 3, 3
- Naphthalene degradation: 3, 1
- Synthesis and degradation of ketone bodies: 3, 5
- Cysteine Metabolism: 2, 5
- glycerol-3-phosphate to cytochrome bo oxidase electron transfer: 2, 1
- Taurine and hypotaurine metabolism: 2, 2
- Transport, Vacuolar: 2, 2
- Methane metabolism: 2, 3
- Carbon fixation in photosynthetic organisms: 2, 4
- Aminobenzoate degradation: 2, 9
- superpathway of chorismate metabolism: 2, 1
- Citric Acid Cycle: 2, 4
- adenosylcobalamin biosynthesis II (aerobic): 2, 2
- Transport, extracellular: 2, 1
- long-chain fatty acid activation: 2, 11
- Valine, leucine, and isoleucine metabolism: 2, 6
- Lipid A-core biosynthesis (E. coli K-12): 2, 0
- Biosynthesis of siderophore group nonribosomal peptides: 1, 1
- superpathway of (Kdo)2-lipid A biosynthesis: 1, 1
- (aminomethyl)phosphonate degradation: 1, 1
- Polycyclic aromatic hydrocarbon degradation: 1, 1
- Purine and Pyrimidine Biosynthesis: 1, 1
- poly(ribitol phosphate) wall teichoic acid biosynthesis I (B. subtilis): 1, 1
- Cyanoamino acid metabolism: 1, 1
- catechol degradation to beta-ketoadipate: 1, 1
- superpathway of phospholipid biosynthesis I (bacteria): 1, 2
- Peptidoglycan Metabolism: 1, 2
- Ascorbate and aldarate metabolism: 1, 1
- L-idonate degradation: 1, 1
- superoxide radicals degradation: 1, 1
- choline-O-sulfate degradation: 1, 1
- Nitrogen metabolism: 1, 2
- Dioxin degradation: 1, 1
- Oxidoreduction of electron transfer metabolites: 1, 15
- rubber biosynthesis: 1, 1
- Alanine and Aspartate Metabolism: 1, 4
- heterolactic fermentation: 1, 1
- ATP biosynthesis: 1, 8
- Biotin metabolism: 1, 3
- aerobic respiration I (cytochrome c): 1, 4
- L-methionine salvage from L-homocysteine: 1, 1
- Phosphonate and phosphinate metabolism: 1, 1
- L-valine degradation I: 1, 1
- Carbon fixation pathways in prokaryotes: 1, 4
- superpathway of cytosolic glycolysis (plants), pyruvate dehydrogenase and TCA cycle: 1, 3
- Channel-type facilitator: 1, 3
- Styrene degradation: 1, 1
- trehalose biosynthesis I: 1, 2
- Inositol Metabolism: 1, 1
- Nucleotide Metabolism: 1, 1
- superpathway of histidine, purine, and pyrimidine biosynthesis: 1, 1
- Transport, Outer Membrane Porin: 1, 3
- pyruvate fermentation to ethanol II: 1, 2
- pentose phosphate pathway (oxidative branch) I: 1, 1
- Fatty acid activation: 1, 11
- Lipids: 1, 0
- Teichoic acid biosynthesis: 1, 0
- L-lysine biosynthesis I: 1, 0
- Threonine and Lysine Metabolism: 1, 0
- Fatty acid synthesis: 1, 0

Biomass reaction GramNegativeBiomass auto biomass: 35.5403 H2O + 40.1102 ATP + 0.00309647 NAD + 0.00309647 NADP + 0.00309647 CoA + 0.00309647 FAD + 0.00309647 Pyridoxal phosphate + 0.00309647 S-Adenosyl-L-methionine + 0.219088 L-Glutamate + 0.00309647 Heme + 0.00309647 Mn2+ + 0.50987 Glycine + 0.00309647 Zn2+ + 0.427934 L-Alanine + 0.135407 GTP + 0.285438 L-Lysine + 0.200831 L-Aspartate + 0.00309647 GSH + 0.00309647 Sulfate + 0.246697 L-Arginine + 0.0841036 CTP + 0.219088 L-Glutamine + 0.179456 L-Serine + 0.00309647 TPP + 0.00309647 Cu2+ + 0.127801 L-Methionine + 0.0908319 UTP + 0.00309647 Ca2+ + 0.0472019 L-Tryptophan + 0.154519 L-Phenylalanine + 0.120677 L-Tyrosine + 0.0761465 L-Cysteine + 0.00309647 Tetrahydrofolate + 0.00309647 Cl- + 0.375389 L-Leucine + 0.0131998 dATP + 0.00309647 Putrescine + 0.0792636 L-Histidine + 0.184355 L-Proline + 0.200831 L-Asparagine + 0.00309647 Co2+ + 0.352233 L-Valine + 0.211073 L-Threonine + 0.00309647 Calomide + 0.00309647 10-Formyltetrahydrofolate + 0.00309647 K+ + 0.00309647 Riboflavin + 0.0188386 dGTP + 0.00309647 Mg + 0.00309647 Spermidine + 0.241799 L-Isoleucine + 0.00309647 5-Methyltetrahydrofolate + 0.0188386 dCTP + 0.0131998 TTP + 0.00309647 Siroheme + 0.0250106 Bactoprenyl diphosphate + 0.00309647 Fe2+ + 0.00309647 fe3 + 0.00309647 ACP + 0.00309647 2-Demethylmenaquinone 8 + 0.0250106 core oligosaccharide lipid A + 0.00309647 Menaquinone 8 + 0.010648 phosphatidylethanolamine dioctadecanoyl + 0.010648 Phosphatidylglycerol dioctadecanoyl + 0.00309647 Ubiquinone-8 + 0.0250106 Peptidoglycan polymer (n subunits) + 0.010648 Diisoheptadecanoylphosphatidylethanolamine + 0.010648 Dianteisoheptadecanoylphosphatidylethanolamine + 0.010648 Diisoheptadecanoylphosphatidylglycerol + 0.010648 Dianteisoheptadecanoylphosphatidylglycerol + 0.010648 Stearoylcardiolipin (B. subtilis) + 0.010648 Isoheptadecanoylcardiolipin (B. subtilis) + 0.010648 Anteisoheptadecanoylcardiolipin (B. subtilis) + Protein biosynthesis + DNA replication + RNA transcription => 40 ADP + 39.9969 Phosphate + 0.484595 PPi + 40 H+ + 0.00309647 Dimethylbenzimidazole + 0.00309647 Cobinamide + Biomass + 0.00309647 apo-ACP + 0.0250106 Peptidoglycan polymer (n-1 subunits)